One subsystem of AGORA2 Paeniclostridium sordellii UMC178, a genome-scale metabolic model of Paeniclostridium sordellii UMC178, version 2.01: 5 reactions and 5 genes.
Reactions are grouped by the subsystem they have in other AGORA2 strains.

1. D-Fructose 1-Phosphate D-Glyceraldehyde-3-Phosphate-Lyase, EC 4.1.2.13
   D-Fructose 1-phosphate ⇌ Dihydroxyacetone phosphate + D-Glyceraldehyde  (cytoplasm)
   Genes: Paeniclostridium_sordellii_UMC178__.RAST.CDS.2976

2. L-fucose isomerase, EC 5.3.1.25
   L-fucose ⇌ L-fuculose  (cytoplasm)
   Genes: Paeniclostridium_sordellii_UMC178__.RAST.CDS.1376

3. L-fuculokinase, EC 2.7.1.51
   ATP + L-fuculose → ADP + L-Fuculose 1-phosphate + H+  (cytoplasm)
   Genes: Paeniclostridium_sordellii_UMC178__.RAST.CDS.1377

4. Alpha-galactosidase (EC 3.2.1.22)
   H2O + mannotriose (beta-1,4) ⇌ D-Galactose + Melibiose  (cytoplasm)
   Genes: Paeniclostridium_sordellii_UMC178__.RAST.CDS.677

5. Phosphomannomutase, EC 5.4.2.8
   D-Mannose 1-phosphate ⇌ D-Mannose 6-phosphate  (cytoplasm)
   Genes: Paeniclostridium_sordellii_UMC178__.RAST.CDS.2232

Subsystem: Fructose and mannose metabolism